Organism: Marinobacterium halophilum. Proteins placed by automatic annotation (unreviewed entries).

Sub-pathway: malonyl-CoA from acetyl-CoA
Step 1 of 1: biotin carboxylase (EC 6.3.4.14). Genes: CLV44_104132 (A0A2P8F1C4)
  N(6)-biotinyl-L-lysyl-[protein] + hydrogencarbonate + ATP = N(6)-carboxybiotinyl-L-lysyl-[protein] + ADP + phosphate + H(+) [RHEA:13501]
Step 1 of 1: acetyl-CoA carboxytransferase (EC 2.1.3.15). Genes: accA (CLV44_12165, A0A2P8ER52), accD (CLV44_10678, A0A2P8EZK4)
  N(6)-carboxybiotinyl-L-lysyl-[protein] + acetyl-CoA = N(6)-biotinyl-L-lysyl-[protein] + malonyl-CoA [RHEA:54728]

Pathway: malonyl-CoA biosynthesis (lipid metabolism) in Marinobacterium halophilum.
